Organism: Seonamhaeicola sediminis. Proteins placed by automatic annotation (unreviewed entries).

Member: molybdopterin molybdotransferase (EC 2.10.1.1). Genes: E1J38_007650 (A0A562YEM0)
  adenylyl-molybdopterin + molybdate = Mo-molybdopterin + AMP + H(+) [RHEA:35047]
Member: GTP 3',8-cyclase (EC 4.1.99.22). Genes: moaA (E1J38_007605, A0A562YEG7)
  GTP + AH2 + S-adenosyl-L-methionine = (8S)-3',8-cyclo-7,8-dihydroguanosine 5'-triphosphate + 5'-deoxyadenosine + L-methionine + A + H(+) [RHEA:49576]
Other members. Genes: E1J38_007610 (A0A562YEK5)

Pathway: molybdopterin biosynthesis (cofactor biosynthesis) in Seonamhaeicola sediminis.
